Carbohydrate-active enzymes of one genome, by CAZy family (locus or protein name [GenBank protein]).
Glycoside Hydrolases (GH) in 61 proteins; GlycosylTransferases (GT) in 43 proteins; Polysaccharide Lyases (PL) in 8 proteins; Carbohydrate Esterases (CE) in 14 proteins; Carbohydrate-Binding Modules (CBM) in 27 proteins

GH1
  ACTOTS_01215 [XZD02904.1]
  ACTOTS_15220 [XZD01461.1]
  ACTOTS_12165 [XZD00937.1]
  ACTOTS_15075 [XZD01433.1]
  ACTOTS_10350 [XZD04829.1]
  ACTOTS_14995 [XZD01418.1]
GH3
  ACTOTS_13155 [XZD01110.1]
GH3+CBM92+CBM6
  ACTOTS_18310 [XZD02041.1]
GH4
  ACTOTS_09820 (GlvA) [XZD04488.1]
  ACTOTS_08365 (MelA) [XZD04238.1]
  ACTOTS_12425 [XZD00983.1]
  ACTOTS_15620 (LicH) [XZD01538.1]
GH5
  ACTOTS_04605 [XZD03535.1]
  ACTOTS_04610 [XZD03536.1]
GH5+CBM3
  ACTOTS_03585 [XZD04766.1]
GH9+CBM3
  ACTOTS_04620 [XZD03538.1]
GH12
  ACTOTS_19450 [XZD02249.1]
GH13
  ACTOTS_19465 [XZD02252.1]
  ACTOTS_10780 [XZD04666.1]
  ACTOTS_10105 (TreC) [XZD04541.1]
  ACTOTS_10820 (AmyS) [XZD04674.1]
GH18
  ACTOTS_12405 [XZD00980.1]
GH18+CBM5
  ACTOTS_12410 [XZD04854.1]
GH23
  ACTOTS_07815 [XZD04135.1]
  ACTOTS_03005 [XZD03239.1]
GH25+CBM50+CBM50
  ACTOTS_06615 [XZD03910.1]
GH26
  ACTOTS_10430 [XZD04602.1]
GH28
  ACTOTS_18465 [XZD02070.1]
GH31
  ACTOTS_18315 (YicI) [XZD02042.1]
  ACTOTS_03435 [XZD03320.1]
GH32
  ACTOTS_17480 [XZD01884.1]
  ACTOTS_15975 [XZD01603.1]
  ACTOTS_15170 [XZD01451.1]
GH32+CBM66
  ACTOTS_21830 [XZD02673.1]
GH42
  ACTOTS_07160 [XZD04016.1]
  ACTOTS_11865 [XZD00883.1]
  ACTOTS_14675 [XZD01357.1]
GH43
  ACTOTS_07595 [XZD04094.1]
  ACTOTS_20800 [XZD02484.1]
  ACTOTS_14965 [XZD01412.1]
GH43+CBM91
  ACTOTS_09775 [XZD04479.1]
  ACTOTS_09780 [XZD04480.1]
GH48
  ACTOTS_04615 [XZD03537.1]
GH51
  ACTOTS_20840 (ArfA) [XZD02490.1]
GH53
  ACTOTS_14680 [XZD01358.1]
GH65
  ACTOTS_10785 [XZD04667.1]
GH68
  ACTOTS_17485 [XZD01885.1]
GH73
  ACTOTS_16935 [XZD01784.1]
  ACTOTS_18025 [XZD01989.1]
GH105
  ACTOTS_07215 [XZD04026.1]
  ACTOTS_20140 [XZD02358.1]
GH126
  ACTOTS_14905 [XZD04875.1]
GH171
  ACTOTS_13160 [XZD01111.1]
GHnc
  ACTOTS_06210 [XZD03835.1]
  ACTOTS_18015 [XZD01987.1]
  ACTOTS_07370 [XZD04055.1]
GT1
  ACTOTS_09900 [XZD04503.1]
  ACTOTS_04280 (YjiC) [XZD03477.1]
  ACTOTS_11470 [XZD00811.1]
GT2
  ACTOTS_17040 (TuaG) [XZD01802.1]
  ACTOTS_10055 [XZD04531.1]
  ACTOTS_03235 [XZD03282.1]
  ACTOTS_17565 [XZD01901.1]
  ACTOTS_09685 [XZD04464.1]
  ACTOTS_15290 [XZD01474.1]
  ACTOTS_15120 [XZD01441.1]
  ACTOTS_17580 [XZD01904.1]
  ACTOTS_17590 [XZD01906.1]
  ACTOTS_15990 [XZD01606.1]
GT4
  ACTOTS_17570 [XZD01902.1]
  ACTOTS_02985 [XZD03235.1]
  ACTOTS_19995 [XZD02332.1]
  ACTOTS_17045 (TuaH) [XZD01803.1]
  ACTOTS_00670 [XZD02805.1]
  ACTOTS_02075 (BshA) [XZD03062.1]
  ACTOTS_17015 (TuaC) [XZD01798.1]
  ACTOTS_17560 [XZD01900.1]
GT4+GT2
  ACTOTS_10060 [XZD04532.1]
GT4+GT4
  ACTOTS_16960 [XZD01788.1]
GT5
  ACTOTS_19820 (GlgA) [XZD02298.1]
GT8
  ACTOTS_15740 [XZD01560.1]
GT26
  ACTOTS_16945 [XZD04893.1]
GT28
  ACTOTS_19530 [XZD02265.1]
  ACTOTS_02345 [XZD03112.1]
  ACTOTS_05320 (MurG) [XZD03670.1]
GT35
  ACTOTS_19825 [XZD02299.1]
GT51
  ACTOTS_08650 [XZD04290.1]
  ACTOTS_16160 [XZD01637.1]
  ACTOTS_19330 [XZD04910.1]
  ACTOTS_02145 [XZD03076.1]
GT119
  ACTOTS_05325 (SpovE) [XZD03671.1]
  ACTOTS_10850 (FtsW) [XZD04679.1]
  ACTOTS_15930 [XZD01595.1]
  ACTOTS_10855 (RodA) [XZD04680.1]
  ACTOTS_15925 [XZD01594.1]
  ACTOTS_05505 [XZD03705.1]
GT122
  ACTOTS_17575 [XZD01903.1]
GTnc
  ACTOTS_10065 [XZD04533.1]
PL1
  ACTOTS_07050 [XZD03994.1]
  ACTOTS_20685 [XZD02462.1]
  ACTOTS_15410 [XZD01497.1]
PL3
  ACTOTS_17320 [XZD01854.1]
PL9
  ACTOTS_03550 [XZD03341.1]
PL11
  ACTOTS_07190 [XZD04799.1]
  ACTOTS_07175 [XZD04019.1]
PL26
  ACTOTS_07155 [XZD04015.1]
CE4
  ACTOTS_09955 (PdaA) [XZD04826.1]
  ACTOTS_01735 [XZD03001.1]
  ACTOTS_13215 (PdaB) [XZD01116.1]
  ACTOTS_08915 [XZD04339.1]
  ACTOTS_04545 [XZD04778.1]
  ACTOTS_10825 [XZD04675.1]
CE7
  ACTOTS_12205 [XZD00945.1]
CE8
  ACTOTS_18530 [XZD02081.1]
CE9
  ACTOTS_14325 (NagA) [XZD01296.1]
CE12
  ACTOTS_07180 [XZD04020.1]
  ACTOTS_07205 [XZD04024.1]
  ACTOTS_15555 [XZD01525.1]
  ACTOTS_07165 [XZD04017.1]
CE14
  ACTOTS_02070 (Bshb1) [XZD04759.1]
CBM34+GH13
  ACTOTS_10810 [XZD04672.1]
CBM48+GH13
  ACTOTS_19805 (GlgB) [XZD02295.1]
CBM50
  ACTOTS_05920 [XZD03786.1]
  ACTOTS_06165 [XZD03826.1]
  ACTOTS_07365 [XZD04054.1]
  ACTOTS_21245 [XZD02564.1]
  ACTOTS_01790 [XZD04754.1]
  ACTOTS_21395 (SafA) [XZD02590.1]
CBM50+CBM50
  ACTOTS_09075 [XZD04370.1]
  ACTOTS_01755 [XZD03004.1]
  ACTOTS_02960 [XZD03230.1]
  ACTOTS_07530 [XZD04084.1]
CBM50+CBM50+CBM50+CBM50
  ACTOTS_02685 [XZD03179.1]
CBM50+CBM50+GH18
  ACTOTS_04260 [XZD03473.1]
  ACTOTS_14040 [XZD01249.1]
CBM63
  ACTOTS_02650 [XZD03172.1]
CBM68+CBM48+GH13
  ACTOTS_20255 (PulA) [XZD02379.1]

The entry described above is Bacillus licheniformis 15-E12B.